Organism: Amycolatopsis albispora. Proteins placed by automatic annotation (unreviewed entries).

Member: UDP-glucose--hexose-1-phosphate uridylyltransferase (EC 2.7.7.12). Genes: A4R43_25040 (A0A344LBD0)
  alpha-D-galactose 1-phosphate + UDP-alpha-D-glucose = alpha-D-glucose 1-phosphate + UDP-alpha-D-galactose [RHEA:13989]
Member: UDP-glucose 4-epimerase (EC 5.1.3.2). Genes: A4R43_16695 (A0A344L7D7)
  UDP-alpha-D-glucose = UDP-alpha-D-galactose [RHEA:22168]

Pathway: galactose metabolism (carbohydrate metabolism) in Amycolatopsis albispora.
